Terpenoid backbone biosynthesis - Campylobacter molothri
KEGG pathway cmol00900
Organism: Campylobacter molothri (Prokaryotes > Bacteria > Campylobacterota > Campylobacter)
The steps and any description are KEGG's general ones. This genome's genes are matched to them by orthology.
Only part of this genome's gene assignments is listed here.
Class: Metabolism > Metabolism of terpenoids and polyketides

Terpenoids, also known as isoprenoids, are a large class of natural products consisting of isoprene (C5) units. There are two biosynthetic pathways, the mevalonate pathway and the non-mevalonate pathway or the MEP/DOXP pathway, for the terpenoid building blocks: isopentenyl diphosphate (IPP) and dimethylallyl diphosphate (DMAPP). The action of prenyltransferases then generates higher-order building blocks: geranyl diphosphate (GPP), farsenyl diphosphate (FPP), and geranylgeranyl diphosphate (GGPP), which are the precursors of monoterpenoids (C10), sesquiterpenoids (C15), and diterpenoids (C20), respectively. Condensation of these building blocks gives rise to the precursors of sterols (C30) and carotenoids (C40). The MEP/DOXP pathway is absent in higher animals and fungi, but in green plants the MEP/DOXP and mevalonate pathways co-exist in separate cellular compartments. The MEP/DOXP pathway, operating in the plastids, is responsible for the formation of essential oil monoterpenes and linalyl acetate, some sesquiterpenes, diterpenes, and carotenoids and phytol. The mevalonate pathway, operating in the cytosol, gives rise to triterpenes, sterols, and most sesquiterpenes.

C5 isoprenoid biosynthesis, non-mevalonate pathway (module M00096, partly present):
Step 1: D-Glyceraldehyde 3-phosphate + Pyruvate <=> 1-Deoxy-D-xylulose 5-phosphate. Pyruvate + D-Glyceraldehyde 3-phosphate <=> 1-Deoxy-D-xylulose 5-phosphate + CO2 (R05636, EC 2.2.1.7). Catalysed by 1-deoxy-D-xylulose-5-phosphate synthase: dxs (CMOL_0099).
Step 2: 1-Deoxy-D-xylulose 5-phosphate => 2-C-Methyl-D-erythritol 4-phosphate. 2-C-Methyl-D-erythritol 4-phosphate + NADP+ <=> 1-Deoxy-D-xylulose 5-phosphate + NADPH + H+ (R05688, EC 1.1.1.267). Catalysed by 1-deoxy-D-xylulose-5-phosphate reductoisomerase: dxr (CMOL_0989).
Step 3: 2-C-Methyl-D-erythritol 4-phosphate => 4-(Cytidine 5'-diphospho)-2-C-methyl-D-erythritol. 2-C-Methyl-D-erythritol 4-phosphate + CTP <=> 4-(Cytidine 5'-diphospho)-2-C-methyl-D-erythritol + Diphosphate (R05633, EC 2.7.7.60). Catalysed by 2-C-methyl-D-erythritol 4-phosphate cytidylyltransferase / 2-C-methyl-D-erythritol 2,4-cyclodiphosphate synthase: ispDF (CMOL_1216).
Step 4: 4-(Cytidine 5'-diphospho)-2-C-methyl-D-erythritol => 2-Phospho-4-(cytidine 5'-diphospho)-2-C-methyl-D-erythritol. 4-(Cytidine 5'-diphospho)-2-C-methyl-D-erythritol + ATP <=> 2-Phospho-4-(cytidine 5'-diphospho)-2-C-methyl-D-erythritol + ADP (R05634, EC 2.7.1.148). Catalysed by 4-diphosphocytidyl-2-C-methyl-D-erythritol kinase: ispE (CMOL_0808).
Step 5: 2-Phospho-4-(cytidine 5'-diphospho)-2-C-methyl-D-erythritol => 2-C-Methyl-D-erythritol 2,4-cyclodiphosphate. 2-Phospho-4-(cytidine 5'-diphospho)-2-C-methyl-D-erythritol <=> 2-C-Methyl-D-erythritol 2,4-cyclodiphosphate + CMP (R05637, EC 4.6.1.12). Catalysed by 2-C-methyl-D-erythritol 4-phosphate cytidylyltransferase / 2-C-methyl-D-erythritol 2,4-cyclodiphosphate synthase: ispDF.
Step 6: 2-C-Methyl-D-erythritol 2,4-cyclodiphosphate => 1-Hydroxy-2-methyl-2-butenyl 4-diphosphate. 2-C-Methyl-D-erythritol 2,4-cyclodiphosphate + 2 Reduced ferredoxin <=> 1-Hydroxy-2-methyl-2-butenyl 4-diphosphate + H2O + 2 Oxidized ferredoxin (R08689, EC 1.17.7.1). Catalysed by (E)-4-hydroxy-3-methylbut-2-enyl-diphosphate synthase: ispG (CMOL_0436). Alternatively: 1-Hydroxy-2-methyl-2-butenyl 4-diphosphate + H2O + Oxidized flavodoxin <=> 2-C-Methyl-D-erythritol 2,4-cyclodiphosphate + Reduced flavodoxin (R10859, EC 1.17.7.3). Catalysed by (E)-4-hydroxy-3-methylbut-2-enyl-diphosphate synthase: ispG.
Step 7: 1-Hydroxy-2-methyl-2-butenyl 4-diphosphate => Isopentenyl diphosphate. 1-Hydroxy-2-methyl-2-butenyl 4-diphosphate + 2 Reduced ferredoxin + 2 H+ <=> Isopentenyl diphosphate + 2 Oxidized ferredoxin + H2O (R05884, EC 1.17.7.4). Catalysed by 4-hydroxy-3-methylbut-2-en-1-yl diphosphate reductase: ispH (CMOL_0551).
Step 8: Isopentenyl diphosphate <=> Dimethylallyl diphosphate. Reaction R01123.

C10-C20 isoprenoid biosynthesis, bacteria (module M00364, partly present):
Step 1: Dimethylallyl diphosphate + Isopentenyl diphosphate => Geranyl diphosphate. Dimethylallyl diphosphate + Isopentenyl diphosphate <=> Diphosphate + Geranyl diphosphate (R01658, EC 2.5.1.1). Catalysed by geranylgeranyl diphosphate synthase, type II: ispA (CMOL_1257).
Step 2: Geranyl diphosphate + Isopentenyl diphosphate => trans,trans-Farnesyl diphosphate. Geranyl diphosphate + Isopentenyl diphosphate <=> Diphosphate + trans,trans-Farnesyl diphosphate (R02003, EC 2.5.1.10). Catalysed by geranylgeranyl diphosphate synthase, type II: ispA.
Step 3: trans,trans-Farnesyl diphosphate + Isopentenyl diphosphate => Geranylgeranyl diphosphate. trans,trans-Farnesyl diphosphate + Isopentenyl diphosphate <=> Diphosphate + Geranylgeranyl diphosphate (R02061, EC 2.5.1.29). Catalysed by geranylgeranyl diphosphate synthase, type II: ispA.

Further reactions:
* trans-Anhydromevalonate 5-phosphate => Isopentenyl phosphate. trans-Anhydromevalonate 5-phosphate <=> Isopentenyl phosphate + CO2 (R12895, EC 4.1.1.126). Catalysed by flavin prenyltransferase: ubiX (CMOL_0688).
* 1-Hydroxy-2-methyl-2-butenyl 4-diphosphate => Dimethylallyl diphosphate. Dimethylallyl diphosphate + 2 Oxidized ferredoxin + H2O <=> 1-Hydroxy-2-methyl-2-butenyl 4-diphosphate + 2 Reduced ferredoxin + 2 H+ (R08210, EC 1.17.7.4). Catalysed by 4-hydroxy-3-methylbut-2-en-1-yl diphosphate reductase: ispH.
* trans,trans-Farnesyl diphosphate => di-trans,poly-cis-Undecaprenyl diphosphate. trans,trans-Farnesyl diphosphate + 8 Isopentenyl diphosphate <=> di-trans,poly-cis-Undecaprenyl diphosphate + 8 Diphosphate (R06447, EC 2.5.1.31). Catalysed by undecaprenyl diphosphate synthase: ispU (CMOL_0616).
* trans,trans-Farnesyl diphosphate => all-trans-Octaprenyl diphosphate. trans,trans-Farnesyl diphosphate + 5 Isopentenyl diphosphate <=> all-trans-Octaprenyl diphosphate + 5 Diphosphate (R09248, EC 2.5.1.90). Catalysed by octaprenyl-diphosphate synthase: ispB (CMOL_0913).
